Organism: Halomonas urumqiensis. Proteins placed by automatic annotation (unreviewed entries).

Sub-pathway: L-threonine from L-aspartate
Step 1 of 5: aspartate kinase (EC 2.7.2.4). Genes: C1H70_08700 (A0A2N7UIJ1)
  L-aspartate + ATP = 4-phospho-L-aspartate + ADP [RHEA:23776]
Step 2 of 5: aspartate-semialdehyde dehydrogenase (EC 1.2.1.11). Genes: asd (C1H70_13240, A0A2N7UFQ5)
  L-aspartate 4-semialdehyde + phosphate + NADP(+) = 4-phospho-L-aspartate + NADPH + H(+) [RHEA:24284]
Step 3 of 5: homoserine dehydrogenase (EC 1.1.1.3). Genes: C1H70_09245 (A0A2N7UIV8)
  L-homoserine + NAD(+) = L-aspartate 4-semialdehyde + NADH + H(+) [RHEA:15757]
Step 4 of 5: homoserine kinase (EC 2.7.1.39). Genes: thrB (C1H70_05785, A0A2N7ULA4)
  L-homoserine + ATP = O-phospho-L-homoserine + ADP + H(+) [RHEA:13985]
Step 5 of 5: threonine synthase (EC 4.2.3.1). Genes: C1H70_09240 (A0A2N7UIV3)
  O-phospho-L-homoserine + H2O = L-threonine + phosphate [RHEA:10840]

Pathway: L-threonine biosynthesis (amino-acid biosynthesis) in Halomonas urumqiensis.
